MapMan bin: RNA processing > pre-mRNA splicing > U12-type-intron-specific minor spliceosome > splicing factor (RBM48)
Species: Phyllostachys edulis
Database: MapMan bin assignment (PLAZA 5.0)
Identifier: 16.2.4.4
Parent bin: RNA processing > pre-mRNA splicing > U12-type-intron-specific minor spliceosome

Genes assigned to this bin (1):
- PH02Gene05695
